Tetracycline biosynthesis - Pseudofrankia inefficax
KEGG pathway fri00253
Organism: Pseudofrankia inefficax (Prokaryotes > Bacteria > Actinomycetota > Pseudofrankia)
The steps and any description are KEGG's general ones. This genome's genes are matched to them by orthology.
Class: Metabolism > Metabolism of terpenoids and polyketides

## Reactions
- Pretetramid => 6-Methylpretetramide. S-Adenosyl-L-methionine + Pretetramid <=> S-Adenosyl-L-homocysteine + 6-Methylpretetramide (R09189, EC 2.1.1.-). Catalysed by C-methyltransferase: FraEuI1c_4747.
- Malonyl-CoA + Malonamoyl-[acyl-carrier protein] => 18-Carbamoyl-3,5,7,9,11,13,15,17-octaoxooctadecanoyl-[acp]. Malonamoyl-[acyl-carrier protein] + 8 Malonyl-CoA <=> 18-Carbamoyl-3,5,7,9,11,13,15,17-octaoxooctadecanoyl-[acp] + 8 CO2 + 8 CoA (R11516, EC 2.3.1.260). Catalysed by minimal PKS ketosynthase (KS/KS alpha): FraEuI1c_1317; minimal PKS chain-length factor (CLF/KS beta): FraEuI1c_1318; minimal PKS acyl carrier protein: FraEuI1c_1319.
- 18-Carbamoyl-3,5,7,9,11,13,15,17-octaoxooctadecanoyl-[acp] => C-9 Reduced nonaketamide. 18-Carbamoyl-3,5,7,9,11,13,15,17-octaoxooctadecanoyl-[acp] + NADPH + H+ <=> C-9 Reduced nonaketamide + NADP+ (R06642, EC 1.1.1.-). Catalysed by ketoreductase: FraEuI1c_1326.

## Modules complete in this genome
- Type II polyketide backbone biosynthesis, acyl-CoA + malonyl-CoA => polyketide (M00778)
